Lelliottia_amnigena_S31_bc31__testmultiplegenomes_RAST_fbamodel_SEED_model (TheMEMOLab/SalmonMicrobialGenomeAtlas_SMGA): Pyrimidine metabolism
Organism: Lelliottia amnigena
74 reactions and 95 genes.
The model file names no subsystems; reactions are grouped by the subsystem or pathway that their identifiers have in BiGG, VMH, KEGG or MetaCyc, so a group may be only a fragment of its pathway.

- ATP + CMP + H+ <=> ADP + CDP in the cytosol_0. ATP:CMP phosphotransferase (EC 2.7.4.14, 2.7.4.25), encoded by Lelliottia_amnigena_S31_bc31__testmultiplegenomes.RAST.CDS.5794.
- H2O + CDP => Phosphate + CMP + 2 H+ in the cytosol_0. CDP phosphohydrolase (EC 3.6.1.5, 3.6.1.6), encoded by Lelliottia_amnigena_S31_bc31__testmultiplegenomes.RAST.CDS.1922 or Lelliottia_amnigena_S31_bc31__testmultiplegenomes.RAST.CDS.1921.
- CDP + trdrd => H2O + dCDP + trdox in the cytosol_0. 2'-Deoxycytidine diphosphate:oxidized-thioredoxin 2'-oxidoreductase (EC 1.17.4.1), encoded by ((Lelliottia_amnigena_S31_bc31__testmultiplegenomes.RAST.CDS.6388 or Lelliottia_amnigena_S31_bc31__testmultiplegenomes.RAST.CDS.6389 or Lelliottia_amnigena_S31_bc31__testmultiplegenomes.RAST.CDS.6345 or Lelliottia_amnigena_S31_bc31__testmultiplegenomes.RAST.CDS.6346) and (Lelliottia_amnigena_S31_bc31__testmultiplegenomes.RAST.CDS.6341 or Lelliottia_amnigena_S31_bc31__testmultiplegenomes.RAST.CDS.6343 or Lelliottia_amnigena_S31_bc31__testmultiplegenomes.RAST.CDS.6339 or Lelliottia_amnigena_S31_bc31__testmultiplegenomes.RAST.CDS.6391 or Lelliottia_amnigena_S31_bc31__testmultiplegenomes.RAST.CDS.6390 or Lelliottia_amnigena_S31_bc31__testmultiplegenomes.RAST.CDS.6395 or Lelliottia_amnigena_S31_bc31__testmultiplegenomes.RAST.CDS.6392 or Lelliottia_amnigena_S31_bc31__testmultiplegenomes.RAST.CDS.6394 or Lelliottia_amnigena_S31_bc31__testmultiplegenomes.RAST.CDS.6338 or Lelliottia_amnigena_S31_bc31__testmultiplegenomes.RAST.CDS.6393 or Lelliottia_amnigena_S31_bc31__testmultiplegenomes.RAST.CDS.6342 or Lelliottia_amnigena_S31_bc31__testmultiplegenomes.RAST.CDS.6340) and (Lelliottia_amnigena_S31_bc31__testmultiplegenomes.RAST.CDS.6396 or Lelliottia_amnigena_S31_bc31__testmultiplegenomes.RAST.CDS.6337)) or (Lelliottia_amnigena_S31_bc31__testmultiplegenomes.RAST.CDS.7049 or Lelliottia_amnigena_S31_bc31__testmultiplegenomes.RAST.CDS.7048) or (Lelliottia_amnigena_S31_bc31__testmultiplegenomes.RAST.CDS.7051 or Lelliottia_amnigena_S31_bc31__testmultiplegenomes.RAST.CDS.7052 or Lelliottia_amnigena_S31_bc31__testmultiplegenomes.RAST.CDS.7050).
- ATP + dCDP <=> ADP + dCTP in the cytosol_0. ATP dCDP phosphotransferase (EC 2.7.4.6), encoded by Lelliottia_amnigena_S31_bc31__testmultiplegenomes.RAST.CDS.6724 or Lelliottia_amnigena_S31_bc31__testmultiplegenomes.RAST.CDS.6725.
- dCTP + Cytidine <=> CMP + H+ + dCDP in the cytosol_0. dCTP:cytidine 5'-phosphotransferase (EC 2.7.1.48), encoded by Lelliottia_amnigena_S31_bc31__testmultiplegenomes.RAST.CDS.7334.
- ATP + H+ + dCMP <=> ADP + dCDP in the cytosol_0. ATP dCMP phosphotransferase (EC 2.7.4.14, 2.7.4.25), encoded by Lelliottia_amnigena_S31_bc31__testmultiplegenomes.RAST.CDS.5794.
- Uridine + dCTP <=> H+ + UMP + dCDP in the cytosol_0. dCTP:uridine 5'-phosphotransferase (EC 2.7.1.48), encoded by Lelliottia_amnigena_S31_bc31__testmultiplegenomes.RAST.CDS.7334.
- dATP + Uridine <=> H+ + UMP + dADP in the cytosol_0. dATP:uridine 5'-phosphotransferase (EC 2.7.1.48), encoded by Lelliottia_amnigena_S31_bc31__testmultiplegenomes.RAST.CDS.7334.
- H2O + UMP => Phosphate + Uridine in the cytosol_0. Uridine 5'-monophosphate phosphohydrolase (EC 3.1.3.5), encoded by (Lelliottia_amnigena_S31_bc31__testmultiplegenomes.RAST.CDS.2458 or Lelliottia_amnigena_S31_bc31__testmultiplegenomes.RAST.CDS.2459 or Lelliottia_amnigena_S31_bc31__testmultiplegenomes.RAST.CDS.3720 or Lelliottia_amnigena_S31_bc31__testmultiplegenomes.RAST.CDS.6750) or (Lelliottia_amnigena_S31_bc31__testmultiplegenomes.RAST.CDS.456 or Lelliottia_amnigena_S31_bc31__testmultiplegenomes.RAST.CDS.458 or Lelliottia_amnigena_S31_bc31__testmultiplegenomes.RAST.CDS.455 or Lelliottia_amnigena_S31_bc31__testmultiplegenomes.RAST.CDS.5863 or Lelliottia_amnigena_S31_bc31__testmultiplegenomes.RAST.CDS.5866 or Lelliottia_amnigena_S31_bc31__testmultiplegenomes.RAST.CDS.454 or Lelliottia_amnigena_S31_bc31__testmultiplegenomes.RAST.CDS.5865 or Lelliottia_amnigena_S31_bc31__testmultiplegenomes.RAST.CDS.5864) or Lelliottia_amnigena_S31_bc31__testmultiplegenomes.RAST.CDS.3720.
- Uridine + TTP => H+ + UMP + dTDP in the cytosol_0. dTTP:uridine 5'-phosphotransferase (EC 2.7.1.48), encoded by Lelliottia_amnigena_S31_bc31__testmultiplegenomes.RAST.CDS.7334.
- dGTP + Uridine <=> H+ + UMP + dGDP in the cytosol_0. dGTP:uridine 5'-phosphotransferase (EC 2.7.1.48), encoded by Lelliottia_amnigena_S31_bc31__testmultiplegenomes.RAST.CDS.7334.
- ATP + H+ + UMP <=> ADP + UDP in the cytosol_0. ATP UMP phosphotransferase (EC 2.7.4.14, 2.7.4.22, 2.7.4.4), encoded by Lelliottia_amnigena_S31_bc31__testmultiplegenomes.RAST.CDS.849 or Lelliottia_amnigena_S31_bc31__testmultiplegenomes.RAST.CDS.850.
- Uridine + dUTP <=> H+ + UMP + dUDP in the cytosol_0. dUTP:uridine 5'-phosphotransferase (EC 2.7.1.48), encoded by Lelliottia_amnigena_S31_bc31__testmultiplegenomes.RAST.CDS.7334.
- ITP + Uridine <=> H+ + IDP + UMP in the cytosol_0. ITP:uridine 5'-phosphotransferase (EC 2.7.1.48), encoded by Lelliottia_amnigena_S31_bc31__testmultiplegenomes.RAST.CDS.7334.
- ITP + Cytidine <=> CMP + H+ + IDP in the cytosol_0. ITP:cytidine 5'-phosphotransferase (EC 2.7.1.48), encoded by Lelliottia_amnigena_S31_bc31__testmultiplegenomes.RAST.CDS.7334.
- dUTP + Cytidine <=> CMP + H+ + dUDP in the cytosol_0. dUTP:cytidine 5'-phosphotransferase (EC 2.7.1.48), encoded by Lelliottia_amnigena_S31_bc31__testmultiplegenomes.RAST.CDS.7334.
- ATP + dUDP <=> ADP + dUTP in the cytosol_0. ATP dUDP phosphotransferase (EC 2.7.4.6), encoded by Lelliottia_amnigena_S31_bc31__testmultiplegenomes.RAST.CDS.6725 or Lelliottia_amnigena_S31_bc31__testmultiplegenomes.RAST.CDS.6724.
- H2O + dUTP => PPi + 2 H+ + dUMP in the cytosol_0. dUTP nucleotidohydrolase (EC 3.6.1.19, 3.6.1.23), encoded by Lelliottia_amnigena_S31_bc31__testmultiplegenomes.RAST.CDS.1979.
- H2O + dUMP => Phosphate + Deoxyuridine in the cytosol_0. 2 Deoxyuridine 5 monophosphate phosphohydrolase (EC 3.1.3.5), encoded by Lelliottia_amnigena_S31_bc31__testmultiplegenomes.RAST.CDS.3720 or Lelliottia_amnigena_S31_bc31__testmultiplegenomes.RAST.CDS.3720 or (Lelliottia_amnigena_S31_bc31__testmultiplegenomes.RAST.CDS.5866 or Lelliottia_amnigena_S31_bc31__testmultiplegenomes.RAST.CDS.454 or Lelliottia_amnigena_S31_bc31__testmultiplegenomes.RAST.CDS.5864 or Lelliottia_amnigena_S31_bc31__testmultiplegenomes.RAST.CDS.5865 or Lelliottia_amnigena_S31_bc31__testmultiplegenomes.RAST.CDS.456 or Lelliottia_amnigena_S31_bc31__testmultiplegenomes.RAST.CDS.458 or Lelliottia_amnigena_S31_bc31__testmultiplegenomes.RAST.CDS.5863 or Lelliottia_amnigena_S31_bc31__testmultiplegenomes.RAST.CDS.455) or (Lelliottia_amnigena_S31_bc31__testmultiplegenomes.RAST.CDS.3720 or Lelliottia_amnigena_S31_bc31__testmultiplegenomes.RAST.CDS.6750 or Lelliottia_amnigena_S31_bc31__testmultiplegenomes.RAST.CDS.2458 or Lelliottia_amnigena_S31_bc31__testmultiplegenomes.RAST.CDS.2459).
- ATP + Deoxyuridine => ADP + H+ + dUMP in the cytosol_0. ATP:deoxyuridine 5'-phosphotransferase (EC 2.7.1.21), encoded by Lelliottia_amnigena_S31_bc31__testmultiplegenomes.RAST.CDS.7986.
- 5-10-Methylenetetrahydrofolate + dUMP => dTMP + Dihydrofolate in the cytosol_0. 5,10-Methylenetetrahydrofolate:dUMP C-methyltransferase (EC 2.1.1.45), encoded by Lelliottia_amnigena_S31_bc31__testmultiplegenomes.RAST.CDS.3635.
- H2O + dTMP => Phosphate + Thymidine in the cytosol_0. Thymidylate 5'-phosphohydrolase (EC 3.1.3.35, 3.1.3.5), encoded by (Lelliottia_amnigena_S31_bc31__testmultiplegenomes.RAST.CDS.2459 or Lelliottia_amnigena_S31_bc31__testmultiplegenomes.RAST.CDS.2458 or Lelliottia_amnigena_S31_bc31__testmultiplegenomes.RAST.CDS.6750 or Lelliottia_amnigena_S31_bc31__testmultiplegenomes.RAST.CDS.3720) or (Lelliottia_amnigena_S31_bc31__testmultiplegenomes.RAST.CDS.5866 or Lelliottia_amnigena_S31_bc31__testmultiplegenomes.RAST.CDS.454 or Lelliottia_amnigena_S31_bc31__testmultiplegenomes.RAST.CDS.5864 or Lelliottia_amnigena_S31_bc31__testmultiplegenomes.RAST.CDS.5865 or Lelliottia_amnigena_S31_bc31__testmultiplegenomes.RAST.CDS.456 or Lelliottia_amnigena_S31_bc31__testmultiplegenomes.RAST.CDS.458 or Lelliottia_amnigena_S31_bc31__testmultiplegenomes.RAST.CDS.5863 or Lelliottia_amnigena_S31_bc31__testmultiplegenomes.RAST.CDS.455) or Lelliottia_amnigena_S31_bc31__testmultiplegenomes.RAST.CDS.3720.
- Phosphate + Thymidine <=> Thymine + deoxyribose-1-phosphate in the cytosol_0. thymidine phosphate deoxy alpha D ribosyltransferase (EC 2.4.2.2, 2.4.2.4), encoded by Lelliottia_amnigena_S31_bc31__testmultiplegenomes.RAST.CDS.1179.
- Phosphate + Deoxyuridine <=> Uracil + deoxyribose-1-phosphate in the cytosol_0. deoxyuridine:orthophosphate 2-deoxy-D-ribosyltransferase (EC 2.4.2.1, 2.4.2.23, 2.4.2.3), encoded by Lelliottia_amnigena_S31_bc31__testmultiplegenomes.RAST.CDS.4453 or Lelliottia_amnigena_S31_bc31__testmultiplegenomes.RAST.CDS.1177.
- Uracil + PRPP => PPi + H+ + UMP in the cytosol_0. UMP diphosphate phospho alpha D ribosyltransferase (EC 2.4.2.9), encoded by Lelliottia_amnigena_S31_bc31__testmultiplegenomes.RAST.CDS.6756.
- H2O + Uridine <=> Uracil + D-Ribose in the cytosol_0. Uridine ribohydrolase (EC 3.2.2.3, 3.2.2.8), encoded by Lelliottia_amnigena_S31_bc31__testmultiplegenomes.RAST.CDS.126 or Lelliottia_amnigena_S31_bc31__testmultiplegenomes.RAST.CDS.127.
- Phosphate + Uridine <=> Uracil + Ribose 1-phosphate in the cytosol_0. Uridine phosphate alpha D ribosyltransferase (EC 2.4.2.2, 2.4.2.3), encoded by Lelliottia_amnigena_S31_bc31__testmultiplegenomes.RAST.CDS.2530.
- O2 + Uracil + FMNH2 => FMN + (2Z)-3-(carbamoylamino)prop-2-eneperoxoic acid in the cytosol_0. uracil FMNH2 oxygen oxidoreductase uracil hydroxylating ring opening (EC 1.14.99.46), encoded by Lelliottia_amnigena_S31_bc31__testmultiplegenomes.RAST.CDS.5646 or Lelliottia_amnigena_S31_bc31__testmultiplegenomes.RAST.CDS.5645.
- H2O + (2Z)-3-(carbamoylamino)prop-2-eneperoxoic acid <=> H+ + Carbamate + (2Z)-3-aminoprop-2-eneperoxoic acid in the cytosol_0. (Z)-3-ureidoacrylate-peracid amidohydrolase (EC 3.5.1.-, 3.5.1.110), encoded by Lelliottia_amnigena_S31_bc31__testmultiplegenomes.RAST.CDS.5647 or Lelliottia_amnigena_S31_bc31__testmultiplegenomes.RAST.CDS.5648.
- H2O + (2Z)-3-(carbamoylamino)prop-2-enoate <=> H+ + Carbamate + (2Z)-3-aminoprop-2-enoate in the cytosol_0. Ureidoacrylate amidohydrolase (EC 3.5.1.110), encoded by Lelliottia_amnigena_S31_bc31__testmultiplegenomes.RAST.CDS.5648 or Lelliottia_amnigena_S31_bc31__testmultiplegenomes.RAST.CDS.5647.
- H2O + H+ + (2Z)-3-aminoprop-2-enoate => NH3 + 3-Oxopropanoate in the cytosol_0. R09983 (EC 3.5.1.-), encoded by Lelliottia_amnigena_S31_bc31__testmultiplegenomes.RAST.CDS.5650.
- NADP + Hydracrylic acid <=> NADPH + H+ + 3-Oxopropanoate in the cytosol_0. 3 hydroxypropionate NADP plus oxidoreductase (EC 1.1.1.-, 1.1.1.298), encoded by Lelliottia_amnigena_S31_bc31__testmultiplegenomes.RAST.CDS.5651 or Lelliottia_amnigena_S31_bc31__testmultiplegenomes.RAST.CDS.5181.
- H2O + Cytidine <=> D-Ribose + Cytosine in the cytosol_0. Cytidine ribohydrolase (EC 3.2.2.3, 3.2.2.8), encoded by Lelliottia_amnigena_S31_bc31__testmultiplegenomes.RAST.CDS.126 or Lelliottia_amnigena_S31_bc31__testmultiplegenomes.RAST.CDS.127.
- H2O + H+ + Cytosine => NH3 + Uracil in the cytosol_0. Cytosine aminohydrolase (EC 3.5.4.1), encoded by Lelliottia_amnigena_S31_bc31__testmultiplegenomes.RAST.CDS.2814.
- H2O + CMP <=> ribose-5-phosphate + Cytosine in the cytosol_0. Cytidine 5 monophosphate phosphoribohydrolase (EC 3.2.2.10), encoded by Lelliottia_amnigena_S31_bc31__testmultiplegenomes.RAST.CDS.3673.
- ATP + Thymidine => ADP + H+ + dTMP in the cytosol_0. ATP:thymidine 5'-phosphotransferase (EC 2.7.1.21), encoded by Lelliottia_amnigena_S31_bc31__testmultiplegenomes.RAST.CDS.7986.
- dTMP + H+ + ATP => ADP + dTDP in the cytosol_0. ATP:dTMP phosphotransferase (EC 2.7.4.12, 2.7.4.13, 2.7.4.9), encoded by unknown gene.
- ATP + dTDP <=> ADP + TTP in the cytosol_0. ATP dTDP phosphotransferase (EC 2.7.4.6), encoded by Lelliottia_amnigena_S31_bc31__testmultiplegenomes.RAST.CDS.6725 or Lelliottia_amnigena_S31_bc31__testmultiplegenomes.RAST.CDS.6724.
- TTP + Cytidine => CMP + H+ + dTDP in the cytosol_0. dTTP:cytidine 5'-phosphotransferase (EC 2.7.1.48), encoded by Lelliottia_amnigena_S31_bc31__testmultiplegenomes.RAST.CDS.7334.
- dGTP + Cytidine <=> CMP + H+ + dGDP in the cytosol_0. dGTP:cytidine 5'-phosphotransferase (EC 2.7.1.48), encoded by Lelliottia_amnigena_S31_bc31__testmultiplegenomes.RAST.CDS.7334.
- UTP + Uridine => UDP + H+ + UMP in the cytosol_0. UTP:uridine 5'-phosphotransferase (EC 2.7.1.48), encoded by Lelliottia_amnigena_S31_bc31__testmultiplegenomes.RAST.CDS.7334.
- GTP + Uridine => GDP + H+ + UMP in the cytosol_0. GTP:uridine 5'-phosphotransferase (EC 2.7.1.48), encoded by Lelliottia_amnigena_S31_bc31__testmultiplegenomes.RAST.CDS.7334.
- ATP + Uridine => ADP + H+ + UMP in the cytosol_0. ATP:uridine 5'-phosphotransferase (EC 2.7.1.48), encoded by Lelliottia_amnigena_S31_bc31__testmultiplegenomes.RAST.CDS.7334.
- dATP + Cytidine <=> CMP + H+ + dADP in the cytosol_0. dATP:cytidine 5'-phosphotransferase (EC 2.7.1.48), encoded by Lelliottia_amnigena_S31_bc31__testmultiplegenomes.RAST.CDS.7334.
- H2O + H+ + dCTP => NH3 + dUTP in the cytosol_0. dCTP aminohydrolase (EC 3.5.4.13), encoded by Lelliottia_amnigena_S31_bc31__testmultiplegenomes.RAST.CDS.7336 or Lelliottia_amnigena_S31_bc31__testmultiplegenomes.RAST.CDS.7335.
- NADPH + H+ + trdox <=> NADP + trdrd in the cytosol_0. NADPH oxidized thioredoxin oxidoreductase (EC 1.6.4.5, 1.8.1.9), encoded by Lelliottia_amnigena_S31_bc31__testmultiplegenomes.RAST.CDS.5845 or Lelliottia_amnigena_S31_bc31__testmultiplegenomes.RAST.CDS.5844.
- CTP + trdrd => H2O + dCTP + trdox in the cytosol_0. 2 Deoxyuridine 5 triphosphate oxydized thioredoxin 2 oxidoreductase (EC 1.17.4.2), encoded by Lelliottia_amnigena_S31_bc31__testmultiplegenomes.RAST.CDS.1385 or Lelliottia_amnigena_S31_bc31__testmultiplegenomes.RAST.CDS.1383 or Lelliottia_amnigena_S31_bc31__testmultiplegenomes.RAST.CDS.1384 or Lelliottia_amnigena_S31_bc31__testmultiplegenomes.RAST.CDS.1386.
- UTP + trdrd => H2O + dUTP + trdox in the cytosol_0. 2 Deoxyuridine 5 triphosphate oxydized thioredoxin 2 oxidoreductase (EC 1.17.4.2), encoded by Lelliottia_amnigena_S31_bc31__testmultiplegenomes.RAST.CDS.1385 or Lelliottia_amnigena_S31_bc31__testmultiplegenomes.RAST.CDS.1386 or Lelliottia_amnigena_S31_bc31__testmultiplegenomes.RAST.CDS.1384 or Lelliottia_amnigena_S31_bc31__testmultiplegenomes.RAST.CDS.1383.
- UDP + trdrd => H2O + dUDP + trdox in the cytosol_0. 2 Deoxyuridine 5 diphosphate oxidized thioredoxin 2 oxidoreductase (EC 1.17.4.1), encoded by ((Lelliottia_amnigena_S31_bc31__testmultiplegenomes.RAST.CDS.6337 or Lelliottia_amnigena_S31_bc31__testmultiplegenomes.RAST.CDS.6396) and (Lelliottia_amnigena_S31_bc31__testmultiplegenomes.RAST.CDS.6345 or Lelliottia_amnigena_S31_bc31__testmultiplegenomes.RAST.CDS.6346 or Lelliottia_amnigena_S31_bc31__testmultiplegenomes.RAST.CDS.6388 or Lelliottia_amnigena_S31_bc31__testmultiplegenomes.RAST.CDS.6389) and (Lelliottia_amnigena_S31_bc31__testmultiplegenomes.RAST.CDS.6394 or Lelliottia_amnigena_S31_bc31__testmultiplegenomes.RAST.CDS.6392 or Lelliottia_amnigena_S31_bc31__testmultiplegenomes.RAST.CDS.6342 or Lelliottia_amnigena_S31_bc31__testmultiplegenomes.RAST.CDS.6393 or Lelliottia_amnigena_S31_bc31__testmultiplegenomes.RAST.CDS.6338 or Lelliottia_amnigena_S31_bc31__testmultiplegenomes.RAST.CDS.6340 or Lelliottia_amnigena_S31_bc31__testmultiplegenomes.RAST.CDS.6343 or Lelliottia_amnigena_S31_bc31__testmultiplegenomes.RAST.CDS.6341 or Lelliottia_amnigena_S31_bc31__testmultiplegenomes.RAST.CDS.6339 or Lelliottia_amnigena_S31_bc31__testmultiplegenomes.RAST.CDS.6391 or Lelliottia_amnigena_S31_bc31__testmultiplegenomes.RAST.CDS.6390 or Lelliottia_amnigena_S31_bc31__testmultiplegenomes.RAST.CDS.6395)) or (Lelliottia_amnigena_S31_bc31__testmultiplegenomes.RAST.CDS.7048 or Lelliottia_amnigena_S31_bc31__testmultiplegenomes.RAST.CDS.7049) or (Lelliottia_amnigena_S31_bc31__testmultiplegenomes.RAST.CDS.7050 or Lelliottia_amnigena_S31_bc31__testmultiplegenomes.RAST.CDS.7052 or Lelliottia_amnigena_S31_bc31__testmultiplegenomes.RAST.CDS.7051).
- ATP + CDP <=> ADP + CTP in the cytosol_0. ATP CDP phosphotransferase (EC 2.7.4.6), encoded by Lelliottia_amnigena_S31_bc31__testmultiplegenomes.RAST.CDS.6725 or Lelliottia_amnigena_S31_bc31__testmultiplegenomes.RAST.CDS.6724.
- H2O + CTP + H+ => NH3 + UTP in the cytosol_0. CTP aminohydrolase (EC 3.5.4.13), encoded by Lelliottia_amnigena_S31_bc31__testmultiplegenomes.RAST.CDS.7336 or Lelliottia_amnigena_S31_bc31__testmultiplegenomes.RAST.CDS.7335.
- H2O + UTP => PPi + 2 H+ + UMP in the cytosol_0. Uridine triphosphate pyrophosphohydrolase (EC 3.6.1.19, 3.6.1.8), encoded by Lelliottia_amnigena_S31_bc31__testmultiplegenomes.RAST.CDS.3690.
- H2O + ATP + L-Glutamine + UTP => ADP + Phosphate + L-Glutamate + CTP + 2 H+ in the cytosol_0. UTP L glutamine amido ligase ADP forming (EC 6.3.4.2), encoded by Lelliottia_amnigena_S31_bc31__testmultiplegenomes.RAST.CDS.3693 or Lelliottia_amnigena_S31_bc31__testmultiplegenomes.RAST.CDS.3692 or Lelliottia_amnigena_S31_bc31__testmultiplegenomes.RAST.CDS.3691.
- H2O + CTP => PPi + CMP + 2 H+ in the cytosol_0. CTP diphosphohydrolase diphosphate forming (EC 3.6.1.-, 3.6.1.65, 3.6.1.8), encoded by Lelliottia_amnigena_S31_bc31__testmultiplegenomes.RAST.CDS.3690.
- ATP + NH3 + UTP => ADP + Phosphate + CTP + 2 H+ in the cytosol_0. UTP:ammonia ligase(ADP-forming) (EC 6.3.4.2), encoded by Lelliottia_amnigena_S31_bc31__testmultiplegenomes.RAST.CDS.3691 or Lelliottia_amnigena_S31_bc31__testmultiplegenomes.RAST.CDS.3692 or Lelliottia_amnigena_S31_bc31__testmultiplegenomes.RAST.CDS.3693.
- UTP + Cytidine => UDP + CMP + H+ in the cytosol_0. UTP:cytidine 5'-phosphotransferase (EC 2.7.1.48), encoded by Lelliottia_amnigena_S31_bc31__testmultiplegenomes.RAST.CDS.7334.
- ATP + UDP <=> ADP + UTP in the cytosol_0. ATP UDP phosphotransferase (EC 2.7.4.6), encoded by Lelliottia_amnigena_S31_bc31__testmultiplegenomes.RAST.CDS.6724 or Lelliottia_amnigena_S31_bc31__testmultiplegenomes.RAST.CDS.6725.
- ATP + 2'-Deoxy-5-hydroxymethylcytidine-5'-diphosphate => ADP + 2'-Deoxy-5-hydroxymethylcytidine-5'-triphosphate in the cytosol_0. ATP 2 deoxy 5 hydroxymethylcytidine 5 diphosphate phosphotransferase (EC 2.7.4.6), encoded by Lelliottia_amnigena_S31_bc31__testmultiplegenomes.RAST.CDS.6725 or Lelliottia_amnigena_S31_bc31__testmultiplegenomes.RAST.CDS.6724.
- H2O + dCMP => Phosphate + Deoxycytidine in the cytosol_0. 2'-Deoxycytidine 5'-monophosphate phosphohydrolase (EC 3.1.3.-, 3.1.3.5), encoded by Lelliottia_amnigena_S31_bc31__testmultiplegenomes.RAST.CDS.3720 or (Lelliottia_amnigena_S31_bc31__testmultiplegenomes.RAST.CDS.5866 or Lelliottia_amnigena_S31_bc31__testmultiplegenomes.RAST.CDS.454 or Lelliottia_amnigena_S31_bc31__testmultiplegenomes.RAST.CDS.5864 or Lelliottia_amnigena_S31_bc31__testmultiplegenomes.RAST.CDS.5865 or Lelliottia_amnigena_S31_bc31__testmultiplegenomes.RAST.CDS.456 or Lelliottia_amnigena_S31_bc31__testmultiplegenomes.RAST.CDS.458 or Lelliottia_amnigena_S31_bc31__testmultiplegenomes.RAST.CDS.5863 or Lelliottia_amnigena_S31_bc31__testmultiplegenomes.RAST.CDS.455) or (Lelliottia_amnigena_S31_bc31__testmultiplegenomes.RAST.CDS.3720 or Lelliottia_amnigena_S31_bc31__testmultiplegenomes.RAST.CDS.6750 or Lelliottia_amnigena_S31_bc31__testmultiplegenomes.RAST.CDS.2458 or Lelliottia_amnigena_S31_bc31__testmultiplegenomes.RAST.CDS.2459).
- H2O + H+ + Deoxycytidine => NH3 + Deoxyuridine in the cytosol_0. Deoxycytidine aminohydrolase (EC 3.5.4.14, 3.5.4.5), encoded by Lelliottia_amnigena_S31_bc31__testmultiplegenomes.RAST.CDS.7175 or Lelliottia_amnigena_S31_bc31__testmultiplegenomes.RAST.CDS.7174.
- H2O + UDP-glucose => 2 H+ + Glucose-1-phosphate + UMP in the cytosol_0. UDP glucose glucophosphohydrolase (EC 3.6.1.45, 3.6.1.8, 3.6.1.9), encoded by Lelliottia_amnigena_S31_bc31__testmultiplegenomes.RAST.CDS.456 or Lelliottia_amnigena_S31_bc31__testmultiplegenomes.RAST.CDS.454 or Lelliottia_amnigena_S31_bc31__testmultiplegenomes.RAST.CDS.458 or Lelliottia_amnigena_S31_bc31__testmultiplegenomes.RAST.CDS.455.
- PRPP + Orotate => PPi + H+ + Orotidylic acid in the cytosol_0. Orotidine 5 phosphate diphosphate phospho alpha D ribosyl transferase (EC 2.4.2.10), encoded by Lelliottia_amnigena_S31_bc31__testmultiplegenomes.RAST.CDS.1982.
- H+ + Orotidylic acid => CO2 + UMP in the cytosol_0. orotidine 5 phosphate carboxy lyase UMP forming (EC 4.1.1.23), encoded by Lelliottia_amnigena_S31_bc31__testmultiplegenomes.RAST.CDS.4543.
- H2O + S-Dihydroorotate <=> H+ + N-Carbamoyl-L-aspartate in the cytosol_0. (S)-Dihydroorotate amidohydrolase (EC 3.5.2.3), encoded by Lelliottia_amnigena_S31_bc31__testmultiplegenomes.RAST.CDS.4406 or Lelliottia_amnigena_S31_bc31__testmultiplegenomes.RAST.CDS.4405 or Lelliottia_amnigena_S31_bc31__testmultiplegenomes.RAST.CDS.4404.
- H2O + 2',3'-Cyclic CMP => H+ + 3'-CMP in the cytosol_0. 2',3'-Cyclic CMP 3'-nucleotidohydrolase (EC 3.1.4.16), encoded by Lelliottia_amnigena_S31_bc31__testmultiplegenomes.RAST.CDS.1452.
- H2O + CMP => Phosphate + Cytidine in the cytosol_0. Cytidine-5'-monophosphate phosphohydrolase (EC 3.1.3.5, 3.1.3.91), encoded by (Lelliottia_amnigena_S31_bc31__testmultiplegenomes.RAST.CDS.2458 or Lelliottia_amnigena_S31_bc31__testmultiplegenomes.RAST.CDS.2459 or Lelliottia_amnigena_S31_bc31__testmultiplegenomes.RAST.CDS.3720 or Lelliottia_amnigena_S31_bc31__testmultiplegenomes.RAST.CDS.6750) or (Lelliottia_amnigena_S31_bc31__testmultiplegenomes.RAST.CDS.455 or Lelliottia_amnigena_S31_bc31__testmultiplegenomes.RAST.CDS.5863 or Lelliottia_amnigena_S31_bc31__testmultiplegenomes.RAST.CDS.458 or Lelliottia_amnigena_S31_bc31__testmultiplegenomes.RAST.CDS.456 or Lelliottia_amnigena_S31_bc31__testmultiplegenomes.RAST.CDS.5865 or Lelliottia_amnigena_S31_bc31__testmultiplegenomes.RAST.CDS.5864 or Lelliottia_amnigena_S31_bc31__testmultiplegenomes.RAST.CDS.454 or Lelliottia_amnigena_S31_bc31__testmultiplegenomes.RAST.CDS.5866) or Lelliottia_amnigena_S31_bc31__testmultiplegenomes.RAST.CDS.3720.
- GTP + Cytidine => GDP + CMP + H+ in the cytosol_0. GTP:cytidine 5'-phosphotransferase (EC 2.7.1.-, 2.7.1.48), encoded by Lelliottia_amnigena_S31_bc31__testmultiplegenomes.RAST.CDS.7334.
- ATP + Cytidine => ADP + CMP + H+ in the cytosol_0. ATP:cytidine 5'-phosphotransferase (EC 2.7.1.-, 2.7.1.213, 2.7.1.48), encoded by Lelliottia_amnigena_S31_bc31__testmultiplegenomes.RAST.CDS.7334.
- H2O + H+ + Cytidine => NH3 + Uridine in the cytosol_0. Cytidine aminohydrolase (EC 3.5.4.5), encoded by Lelliottia_amnigena_S31_bc31__testmultiplegenomes.RAST.CDS.7174 or Lelliottia_amnigena_S31_bc31__testmultiplegenomes.RAST.CDS.7175.
- H2O + 2',3'-Cyclic UMP => H+ + 3'-UMP in the cytosol_0. 2',3'-Cyclic UMP 3'-nucleotidohydrolase (EC 3.1.4.16), encoded by Lelliottia_amnigena_S31_bc31__testmultiplegenomes.RAST.CDS.1452.
- H2O + H+ + 5-Methylcytosine => NH3 + Thymine in the cytosol_0. 5-Methylcytosine aminohydrolase (EC 3.5.4.1), encoded by Lelliottia_amnigena_S31_bc31__testmultiplegenomes.RAST.CDS.2814.
- H2O + UDP => Phosphate + 2 H+ + UMP in the cytosol_0. UDP phosphohydrolase (EC 3.6.1.5, 3.6.1.6), encoded by Lelliottia_amnigena_S31_bc31__testmultiplegenomes.RAST.CDS.1922 or Lelliottia_amnigena_S31_bc31__testmultiplegenomes.RAST.CDS.1921.
- H2O + 2 ATP + L-Glutamine + H2CO3 => 2 ADP + Phosphate + L-Glutamate + 2 H+ + Carbamoylphosphate in the cytosol_0. hydrogen carbonate L glutamine amido ligase ADP forming carbamate phosphorylating (EC 6.3.5.5), encoded by (Lelliottia_amnigena_S31_bc31__testmultiplegenomes.RAST.CDS.1079 or Lelliottia_amnigena_S31_bc31__testmultiplegenomes.RAST.CDS.1081 or Lelliottia_amnigena_S31_bc31__testmultiplegenomes.RAST.CDS.1080) and (Lelliottia_amnigena_S31_bc31__testmultiplegenomes.RAST.CDS.1076 or Lelliottia_amnigena_S31_bc31__testmultiplegenomes.RAST.CDS.1077 or Lelliottia_amnigena_S31_bc31__testmultiplegenomes.RAST.CDS.1072 or Lelliottia_amnigena_S31_bc31__testmultiplegenomes.RAST.CDS.1078 or Lelliottia_amnigena_S31_bc31__testmultiplegenomes.RAST.CDS.1074 or Lelliottia_amnigena_S31_bc31__testmultiplegenomes.RAST.CDS.1073 or Lelliottia_amnigena_S31_bc31__testmultiplegenomes.RAST.CDS.1071 or Lelliottia_amnigena_S31_bc31__testmultiplegenomes.RAST.CDS.1075).
- L-Aspartate + Carbamoylphosphate => Phosphate + H+ + N-Carbamoyl-L-aspartate in the cytosol_0. Carbamoyl-phosphate:L-aspartate carbamoyltransferase (EC 2.1.3.2), encoded by Lelliottia_amnigena_S31_bc31__testmultiplegenomes.RAST.CDS.1356 or Lelliottia_amnigena_S31_bc31__testmultiplegenomes.RAST.CDS.1357.